Agmatine biosynthesis in Ectothiorhodospira mobilis

Class: Amine and polyamine biosynthesis. Proteins placed by automatic annotation (unreviewed entries).

Sub-pathway: agmatine from L-arginine
Step 1 of 1: arginine decarboxylase (EC 4.1.1.19). Genes: speA (SAMN05421721_106160, A0A1I4R4Z8)
  L-arginine + H(+) = agmatine + CO2 [RHEA:17641]
